Vitamin B6 metabolism - Fibrobacter succinogenes
KEGG pathway fsc00750
Organism: Fibrobacter succinogenes (Prokaryotes > Bacteria > Fibrobacterota > Fibrobacter)
Projected from a reference pathway through KEGG orthologs, so not all of it need apply to this organism.
Class: Metabolism > Metabolism of cofactors and vitamins

Reactions:
  2-Oxo-3-hydroxy-4-phosphobutanoate <=> O-Phospho-4-hydroxy-L-threonine. O-Phospho-4-hydroxy-L-threonine + 2-Oxoglutarate <=> 2-Oxo-3-hydroxy-4-phosphobutanoate + L-Glutamate (R05085, EC 2.6.1.52). Catalysed by phosphoserine aminotransferase: serC (FSU_1007).
  3-Amino-2-oxopropyl phosphate => Pyridoxine phosphate. 3-Amino-2-oxopropyl phosphate + 1-Deoxy-D-xylulose 5-phosphate <=> Pyridoxine phosphate + Orthophosphate + 2 H2O (R05838, EC 2.6.99.2). Catalysed by pyridoxine 5-phosphate synthase: pdxJ (FSU_1107).
  D-Ribose 5-phosphate + D-Glyceraldehyde 3-phosphate + L-Glutamine => Pyridoxal phosphate. D-Ribose 5-phosphate + D-Glyceraldehyde 3-phosphate + L-Glutamine <=> Pyridoxal phosphate + L-Glutamate + 3 H2O + Orthophosphate (R10089, EC 4.3.3.6). Catalysed by pyridoxal 5'-phosphate synthase pdxS subunit: FSU_0681; pyridoxal 5'-phosphate synthase pdxT subunit: pdxT (FSU_0682).
  O-Phospho-4-hydroxy-L-threonine => 4-Hydroxy-L-threonine. O-Phospho-4-hydroxy-L-threonine + H2O <=> 4-Hydroxy-L-threonine + Orthophosphate (R05086, EC 4.2.3.1). Catalysed by threonine synthase: thrC (FSU_1158).
  Pyridoxal => Pyridoxal phosphate. ATP + Pyridoxal <=> ADP + Pyridoxal phosphate (R00174, EC 2.7.1.35). Catalysed by pyridoxine kinase: FSU_1819.
  Pyridoxine => Pyridoxine phosphate. ATP + Pyridoxine <=> ADP + Pyridoxine phosphate (R01909, EC 2.7.1.35). Catalysed by pyridoxine kinase: FSU_1819.
  Pyridoxamine => Pyridoxamine phosphate. ATP + Pyridoxamine <=> ADP + Pyridoxamine phosphate (R02493, EC 2.7.1.35). Catalysed by pyridoxine kinase: FSU_1819.

Compounds on the reference map, across all species:
Pyridoxal phosphate; L-Glutamine; D-Ribose 5-phosphate; D-Glyceraldehyde 3-phosphate; Succinate semialdehyde; Pyridoxal; Glycolaldehyde; D-Erythrose 4-phosphate; Pyridoxine; Pyridoxamine; Pyridoxine phosphate; Pyridoxamine phosphate; 4-Pyridoxate; 4-Pyridoxolactone; 2-(Acetamidomethylene)succinate; 3-Hydroxy-2-methylpyridine-5-carboxylate; 4-Phospho-D-erythronate; 2-(Hydroxymethyl)-4-oxobutanoate; 3-Hydroxy-2-methylpyridine-4,5-dicarboxylate; 2-(Hydroxymethyl)-3-(acetamidomethylene)succinate; 3-Hydroxy-4-hydroxymethyl-2-methylpyridine-5-carboxylate; 2-Methyl-3-hydroxy-5-formylpyridine-4-carboxylate; Isopyridoxal; 5-Pyridoxolactone; 2-Oxo-3-hydroxy-4-phosphobutanoate; O-Phospho-4-hydroxy-L-threonine; 4-Hydroxy-L-threonine; 2-Amino-3-oxo-4-phosphonooxybutyrate; 3-Amino-2-oxopropyl phosphate

Modules complete in this genome:
  Pyridoxal phosphate biosynthesis, R5P + glyceraldehyde-3P + glutamine => pyridoxal-P (M00916)

Related pathways:
  Glycolysis / Gluconeogenesis; Pentose phosphate pathway; Glyoxylate and dicarboxylate metabolism; Butanoate metabolism; Thiamine metabolism
